# Naphthalene degradation - Sneathiella marina
KEGG pathway snea00626
Organism: Sneathiella marina (Prokaryotes > Bacteria > Alphaproteobacteria > Sneathiella)
The steps and any description are KEGG's general ones. This genome's genes are matched to them by orthology.
Class: Metabolism > Xenobiotics biodegradation and metabolism

Reactions
1-Hydroxymethylnaphthalene => 1-Naphthaldehyde. 1-Hydroxymethylnaphthalene + NAD+ <=> 1-Naphthaldehyde + NADH + H+ (R06917, EC 1.1.1.1). Catalysed by S-(hydroxymethyl)glutathione dehydrogenase / alcohol dehydrogenase: NBZ79_08495, NBZ79_14775, NBZ79_19060; alcohol dehydrogenase, propanol-preferring: NBZ79_02585, NBZ79_10825.
(2-Naphthyl)methanol => 2-Naphthaldehyde. (2-Naphthyl)methanol + NAD+ <=> 2-Naphthaldehyde + NADH + H+ (R06927, EC 1.1.1.1). Catalysed by S-(hydroxymethyl)glutathione dehydrogenase / alcohol dehydrogenase: NBZ79_08495, NBZ79_14775, NBZ79_19060; alcohol dehydrogenase, propanol-preferring: NBZ79_02585, NBZ79_10825.
